Pitalicum (Penicillium-GEMs): flavin biosynthesis II (archaea)
Organism: Penicillium italicum
7 reactions and 7 genes.
The model file names no subsystems; reactions are grouped by the subsystem or pathway that their identifiers have in BiGG, VMH, KEGG or MetaCyc, so a group may be only a fragment of its pathway.

reaction | equation | compartment | EC | gene rule | PMID
FADSYN-RXN: no name ENZRXN66-2719 | ATP + H+ + FMN => FAD + diphosphate | CCO-CYTOSOL | - | KGO76395.1 | -
DIOHBUTANONEPSYN-RXN: no name ENZRXN-16086 | D-ribulose 5-phosphate => 1-deoxy-L-glycero-tetrulose 4-phosphate + formate + H+ | CCO-CYTOSOL | - | KGO73325.1 | -
LUMAZINESYN-RXN: no name LUMAZINESYN-ENZRXN | 1-deoxy-L-glycero-tetrulose 4-phosphate + 5-amino-6-(D-ribitylamino)uracil => phosphate + 6,7-dimethyl-8-(1-D-ribityl)lumazine + 2 H2O + H+ | CCO-CYTOSOL | - | KGO76671.1 | -
RIBOFLAVIN-SYN-RXN: no name ENZRXN-16072 | 2 6,7-dimethyl-8-(1-D-ribityl)lumazine + H+ => 5-amino-6-(D-ribitylamino)uracil + riboflavin | CCO-CYTOSOL | - | KGO76671.1 or KGO76497.1 | -
RXN-10057: no name ENZRXN-16084 | 2,5-diamino-6-(5-phospho-D-ribosylamino)pyrimidin-4(3H)-one + NADH + H+ => 2,5-diamino-6-(5-phospho-D-ribitylamino)pyrimidin-4(3H)-one + NAD+ | CCO-CYTOSOL | - | KGO70274.1 or KGO70955.1 | -
RXN-10058: 2,5-diamino-6-(5-phosphoribitylamino)pyrimidin-4(3H)-one deaminase | H+ + H2O + 2,5-diamino-6-(5-phospho-D-ribitylamino)pyrimidin-4(3H)-one => 5-amino-6-(5-phospho-D-ribitylamino)uracil + ammonium | CCO-CYTOSOL | - | KGO75185.1 | -
RIBOPHOSPHAT-RXN: 5-amino-6-(5-phosphoribitylamino)uracil phosphatase | H2O + 5-amino-6-(5-phospho-D-ribitylamino)uracil => 5-amino-6-(D-ribitylamino)uracil + phosphate | CCO-CYTOSOL | - | - | -

Genes: KGO76395.1, KGO73325.1, KGO75185.1, KGO70274.1, KGO70955.1, KGO76671.1, KGO76497.1